Protein biosynthesis > organelle machinery > mitochondrial ribosome > small ribosomal subunit proteome > component mtRPS18
Medicago truncatula, MapMan bin assignment (PLAZA 5.0)

Identifier: 17.7.1.2.16
Parent bin: Protein biosynthesis > organelle machinery > mitochondrial ribosome > small ribosomal subunit proteome

Genes assigned to this bin (1):
- Medtr7g117410
